Protein biosynthesis > ribosome biogenesis > rRNA biosynthesis > ITS1 rRNA removal
Eucalyptus grandis, MapMan bin assignment (PLAZA 5.0)

Identifier: 17.1.1.8
Parent bin: Protein biosynthesis > ribosome biogenesis > rRNA biosynthesis
Child terms with annotated genes: Protein biosynthesis > ribosome biogenesis > rRNA biosynthesis > ITS1 rRNA removal > assembly factor (BRX1) (1); Protein biosynthesis > ribosome biogenesis > rRNA biosynthesis > ITS1 rRNA removal > pre-rRNA cleavage factor (SLX9) (2); Protein biosynthesis > ribosome biogenesis > rRNA biosynthesis > ITS1 rRNA removal > pre-rRNA processing endonuclease (NOB1) (1)

Protein biosynthesis > ribosome biogenesis > rRNA biosynthesis > ITS1 rRNA removal > assembly factor (BRX1) (1):
LOC104448419

Protein biosynthesis > ribosome biogenesis > rRNA biosynthesis > ITS1 rRNA removal > pre-rRNA cleavage factor (SLX9) (2):
- Eucgr.H03226
- LOC104453149 (putative ribosome biogenesis protein slx9-like)

Protein biosynthesis > ribosome biogenesis > rRNA biosynthesis > ITS1 rRNA removal > pre-rRNA processing endonuclease (NOB1) (1):
LOC104443793
